Mycolic acid biosynthesis in Streptomyces calidiresistens

Class: Lipid metabolism. Proteins placed by automatic annotation (unreviewed entries).

Member: enoyl-[acyl-carrier-protein] reductase (NADH) (EC 1.3.1.9). Genes: fabI (FOE67_05340, A0A7W3XVM9)
  a 2,3-saturated acyl-[ACP] + NAD(+) = a (2E)-enoyl-[ACP] + NADH + H(+) [RHEA:10240]
